Fe-Mo cofactor biosynthesis in Desulfatibacillum alkenivorans DSM 16219

Class: Cofactor biosynthesis. Proteins placed by automatic annotation (unreviewed entries).

Other members. Genes: SAMN02745216_04414 (A0A1M6WX38), SAMN02745216_04416 (A0A1M6WX98)
